A KEGG organism pathway
Organism: Papio anubis (olive baboon) (Eukaryotes > Animals > Mammals > Primates)
The steps and any description are KEGG's general ones. This genome's genes are matched to them by orthology.

Genes:
* DPP4 (101023210): dipeptidyl peptidase 4 isoform X1 [K01278; EC 3.4.14.5]
* EGFR (101003588): epidermal growth factor receptor isoform X1 [K04361; EC 2.7.10.1]
* CLDN12 (100137459): claudin-12 [K06087]
* CLDN25 (100997521): putative claudin-25 [K06087]
* CLDN20 (101001622): claudin-20 [K06087]
* CLDN10 (101005235): claudin-10 isoform X1 [K06087]
* CLDN18 (101013882): claudin-18 isoform X1 [K06087]
* CLDN34 (101013941): claudin-34 [K06087]
* CLDN3 (101014245): claudin-3 [K06087]
* CLDN9 (101014276): claudin-9 [K06087]
* CLDN14 (101014356): claudin-14 [K06087]
* CLDN4 (101014597): claudin-4 [K06087]
* CLDN6 (101014992): claudin-6 [K06087]
* CLDN2 (101015375): claudin-2 [K06087]
* CLDN24 (101016784): putative claudin-24 [K06087]
* CLDN5 (101019772): claudin-5 [K06087]
* CLDN8 (101020651): claudin-8 [K06087]
* CLDN15 (101020655): claudin-15 [K06087]
* CLDN17 (101020994): claudin-17 [K06087]
* CLDN7 (101021217): claudin-7 [K06087]
* 101021750: LOW QUALITY PROTEIN: claudin-7-like [K06087]
* CLDN19 (101022503): claudin-19 isoform X2 [K06087]
* CLDN11 (101023816): claudin-11 [K06087]
* CLDN23 (101025178): claudin-23 [K06087]
* CLDN1 (101026397): claudin-1 [K06087]
* CLDN16 (101026754): claudin-16 [K06087]
* 108580413: claudin-22 [K06087]
* 116272592: claudin-20 [K06087]
* OCLN (101012708): occludin isoform X1 [K06088]
* HSPG2 (101006455): basement membrane-specific heparan sulfate proteoglycan core protein isoform X1 [K06255]
* CD9 (101012640): CD9 antigen [K06460]
* CD63 (101018245): CD63 antigen [K06497]
* CD81 (101001823): CD81 antigen [K06508]
* LAMP2 (101011307): lysosomal-associated membrane protein 1/2 [K06528]
* LAMP1 (101026176): lysosomal-associated membrane protein 1/2 [K06528]
* EPCAM (101002982): epithelial cell adhesion molecule [K06737]
* TSG101 (101001247): tumor susceptibility gene 101 protein isoform X1 [K12183]
* CHMP4B (100997370): charged multivesicular body protein 4b [K12194]
* CHMP4A (103875482): charged multivesicular body protein 4a [K12194]
* 100997079: vacuolar protein sorting-associated protein 4B [K12196]
* VPS4A (101007665): vacuolar protein sorting-associated protein 4A [K12196]
* VPS4B (116271491): vacuolar protein sorting-associated protein 4B [K12196]
* CHMP1A (101016796): charged multivesicular body protein 1a [K12197]
* CHMP1B (101018904): charged multivesicular body protein 1b [K12197]
* 101007873: programmed cell death 6-interacting protein isoform X2 [K12200]
* 116273849: programmed cell death 6-interacting protein isoform X1 [K12200]
* 116273852: programmed cell death 6-interacting protein isoform X1 [K12200]
* LDLR (101016912): low-density lipoprotein receptor [K12473]
* SCARB1 (101019088): scavenger receptor class B member 1 isoform X2 [K13885]
* SLC10A1 (101012376): sodium/bile acid cotransporter [K14341]
* CHMP7 (101005162): charged multivesicular body protein 7 isoform X2 [K15053]
* IST1 (101022566): IST1 homolog isoform X1 [K19476]
* TGOLN2 (101017896): trans-Golgi network integral membrane protein [K27870]

This pathway is Virion - Hepatitis viruses - Papio anubis (olive baboon).
KEGG pathway panu03272
Class: Genetic Information Processing > Information processing in viruses
